Pathway: Arginine biosynthesis - Sulfuriferula nivalis
KEGG pathway sniv00220
Organism: Sulfuriferula nivalis (Prokaryotes > Bacteria > Betaproteobacteria > Sulfuriferula)
Genes are placed on KEGG's reference pathway by orthology. The organism may not use every step.
Only part of this genome's gene assignments is listed here.
Class: Metabolism > Amino acid metabolism

Ornithine biosynthesis, glutamate => ornithine (module M00028, complete in this genome):
1. L-Glutamate => N-Acetyl-L-glutamate. Acetyl-CoA + L-Glutamate <=> CoA + N-Acetyl-L-glutamate (R00259, EC 2.3.1.1). Catalysed by glutamate N-acetyltransferase / amino-acid N-acetyltransferase: argJ (SFSGTM_02640); amino-acid N-acetyltransferase: argA (SFSGTM_31330).
2. N-Acetyl-L-glutamate => N-Acetyl-L-glutamate 5-phosphate. ATP + N-Acetyl-L-glutamate <=> ADP + N-Acetyl-L-glutamate 5-phosphate (R02649, EC 2.7.2.8). Catalysed by acetylglutamate kinase: argB (SFSGTM_31240).
3. N-Acetyl-L-glutamate 5-phosphate => N-Acetyl-L-glutamate 5-semialdehyde. N-Acetyl-L-glutamate 5-semialdehyde + Orthophosphate + NADP+ <=> N-Acetyl-L-glutamate 5-phosphate + NADPH + H+ (R03443, EC 1.2.1.38). Catalysed by N-acetyl-gamma-glutamyl-phosphate reductase: argC (SFSGTM_29050).
4. N-Acetyl-L-glutamate 5-semialdehyde => N-Acetylornithine. N-Acetylornithine + 2-Oxoglutarate <=> N-Acetyl-L-glutamate 5-semialdehyde + L-Glutamate (R02283, EC 2.6.1.11). Catalysed by acetylornithine/N-succinyldiaminopimelate aminotransferase: argD (SFSGTM_07800).
5. N-Acetylornithine <=> L-Ornithine. N-Acetylornithine + L-Glutamate <=> L-Ornithine + N-Acetyl-L-glutamate (R02282, EC 2.3.1.35). Catalysed by glutamate N-acetyltransferase / amino-acid N-acetyltransferase: argJ.

Arginine biosynthesis, ornithine => arginine (module M00844, complete in this genome):
1. Carbamoyl phosphate + L-Ornithine => L-Citrulline. Carbamoyl phosphate + L-Ornithine <=> Orthophosphate + L-Citrulline (R01398, EC 2.1.3.3). Catalysed by ornithine carbamoyltransferase: argF (SFSGTM_07810).
2. L-Citrulline + L-Aspartate => N-(L-Arginino)succinate. ATP + L-Citrulline + L-Aspartate <=> AMP + Diphosphate + N-(L-Arginino)succinate (R01954, EC 6.3.4.5). Catalysed by argininosuccinate synthase: argG (SFSGTM_07820).
3. N-(L-Arginino)succinate => L-Arginine + Fumarate. N-(L-Arginino)succinate <=> Fumarate + L-Arginine (R01086, EC 4.3.2.1). Catalysed by argininosuccinate lyase: argH_1 (SFSGTM_27690), argH_2 (SFSGTM_32210).

Ornithine-ammonia cycle (module M00978, partly present):
1. Ammonia => L-Glutamine. ATP + L-Glutamate + Ammonia <=> ADP + Orthophosphate + L-Glutamine (R00253, EC 6.3.1.2). Catalysed by glutamine synthetase: SFSGTM_03230, SFSGTM_11040, glnN (SFSGTM_23950).
2. L-Glutamine => Carbamoyl phosphate. 2 ATP + L-Glutamine + HCO3- + H2O <=> 2 ADP + Orthophosphate + L-Glutamate + Carbamoyl phosphate (R00575, EC 6.3.5.5). Catalysed by carbamoyl-phosphate synthase large subunit: carB (SFSGTM_25420); carbamoyl-phosphate synthase small subunit: carA (SFSGTM_25430).
3. Carbamoyl phosphate => L-Citrulline. Reaction R01398 (argF), as in step 1 of module M00844.
4. L-Citrulline => N-(L-Arginino)succinate. Reaction R01954 (argG), as in step 2 of module M00844.
5. N-(L-Arginino)succinate => L-Arginine. Reaction R01086 (argH_1, argH_2), as in step 3 of module M00844.
6. L-Arginine => CO2 + Ammonia. Reaction R13308.

Further reactions:
L-Glutamine => Ammonia. L-Glutamine + H2O <=> L-Glutamate + Ammonia (R00256, EC 6.3.5.5). Catalysed by carbamoyl-phosphate synthase large subunit: carB; carbamoyl-phosphate synthase small subunit: carA.
Urea => Ammonia + HCO3-. Urea + 2 H2O <=> HCO3- + 2 Ammonia (R13420, EC 3.5.1.5). Catalysed by urease subunit alpha: ureC (SFSGTM_14310); urease subunit beta: ureB (SFSGTM_14300); urease subunit gamma: ureA (SFSGTM_14290).
2-Oxoglutarate => L-Glutamate. L-Alanine + 2-Oxoglutarate <=> Pyruvate + L-Glutamate (R00258, EC 2.6.1.2). Catalysed by alanine-synthesizing transaminase: SFSGTM_23880.
2-Oxoglutarate => L-Glutamate. L-Aspartate + 2-Oxoglutarate <=> Oxaloacetate + L-Glutamate (R00355, EC 2.6.1.1). Catalysed by aspartate aminotransferase: aspC (SFSGTM_11940).

Modules complete in this genome:
Ornithine biosynthesis, glutamate => ornithine (M00028)
Arginine biosynthesis, ornithine => arginine (M00844)
